Organism: Jonquetella anthropi DSM 22815. Proteins placed by automatic annotation (unreviewed entries).

Other members. Genes: efp (JonanDRAFT_1424, H0UIP3)

Pathway: polypeptide chain elongation (protein biosynthesis) in Jonquetella anthropi DSM 22815.
